A KEGG organism pathway
Organism: Aquipseudomonas campi (Prokaryotes > Bacteria > other Gammaproteobacteria > Aquipseudomonas)
Projected from a reference pathway through KEGG orthologs, so not all of it need apply to this organism.

[Reactions]
D-Glucose 1-phosphate => dTDP-glucose. dTTP + D-Glucose 1-phosphate <=> Diphosphate + dTDP-glucose (R02328, EC 2.7.7.24). Catalysed by glucose-1-phosphate thymidylyltransferase: rfbA (HNE05_19450).
dTDP-glucose => dTDP-4-oxo-6-deoxy-D-glucose. dTDP-glucose <=> dTDP-4-oxo-6-deoxy-D-glucose + H2O (R06513, EC 4.2.1.46). Catalysed by dTDP-glucose 4,6-dehydratase: rfbB (HNE05_19455), HNE05_08250.

[Compounds on the reference map, across all species]
D-Glucose 1-phosphate; dTDP-glucose; dTDP-4-amino-4,6-dideoxy-D-glucose; Acarbose; dTDP-4-oxo-6-deoxy-D-glucose; Validamycin A; 2-epi-5-epi-Valiolone; 2-epi-5-epi-Valiolone 7-phosphate; 5-epi-Valiolone 7-phosphate; 5-epi-Valiolone; 2-Keto-5-epi-valiolone; Valienone; Valienone 7-phosphate; Salbostatin; Cetoniacytone A; Validoxylamine A; alpha-D-Sedoheptulopyranose 7-phosphate; Acarbose 7IV-phosphate; 5-epi-Valiolol 7-phosphate; 1-epi-Valienol 7-phosphate; 1,7-Diphospho-1-epi-valienol; NDP-1-epi-valienol 7-phosphate; dTDP-acarviose-7-phosphate; 1-epi-Valienol 1-phosphate; NDP-1-epi-valienol; Salbostatin 6'-phosphate; Validamine 7-phosphate; Validone 7-phosphate; Validoxylamine A 7'-phosphate; 2-Amino-5-epi-valiolone; 2-Aminovalienone; Cetoniacytone B; Validamycin B; Valienol 1-phosphate; GDP-valienol; Valienol 7-phosphate

Name of this pathway: Acarbose and validamycin biosynthesis - Aquipseudomonas campi
KEGG pathway pcam00525
Class: Metabolism > Biosynthesis of other secondary metabolites

[Related pathways]
Pentose phosphate pathway; Amino sugar and nucleotide sugar metabolism
